Pathway: Hippo signaling pathway - multiple species - Mirounga leonina (Southern elephant seal)
KEGG pathway mlx04392
Organism: Mirounga leonina (Southern elephant seal) (Eukaryotes > Animals > Mammals > Carnivora)
Derived from the reference map by orthology, which does not show that the pathway is active here.
Class: Environmental Information Processing > Signal transduction

Hippo signaling pathways control diverse aspects of cell proliferation, survival, and morphogenesis in eukaryotes. The core organization of these networks is conserved over a billion years of evolution, with related forms described in animals and fungi. In Drosophila and mammals, Hippo/MST co-operate with Mats/Mob1 and Salvador/WW45 to activate Warts/LATS, which negatively regulates Yorkie/YAP. Yorkie/YAP interact with Scalloped/TEAD to promote gene transcriptions and control organ size through the balance between cell proliferation and apoptosis. In C. elegans, WTS-1 YAP-1 EGL-44 axis is conserved and regulates thermotolerance and healthy lifespan. In S. cerevisiae, the LATS-related Dbf2 or Dbf20 kinase in complex with Mob1 controls mitotic exit and cytokinesis, and the Hippo/MST family of kinases, STE-20, modulates Tec1, the putative yeast TEAD ortholog.

Interactions and regulation (reference wiring, genes placed by orthology):
* DCHS1/DCHS2 indirectly activates the complex of WWC1 + NF2 + FRMD6.
* RASSF1 activates STK3.
* STK3 activates LATS1/LATS2 and MOB1A/MOB1B by phosphorylation.
* LATS1/LATS2 inhibits YAP1/WWTR1 by phosphorylation.
* RASSF6 inhibits STK3.
* FAT4 indirectly activates the complex of WWC1 + NF2 + FRMD6.
* 117998682 [CSNK1E] indirectly activates the complex of WWC1 + NF2 + FRMD6.
* WWC1 indirectly activates the complex of SAV1 + STK3.
* RASSF2/RASSF4 inhibits STK3.
* LATS1/LATS2 inhibits YAP1 by phosphorylation.
* AJUBA/LIMD1/WTIP inhibits SAV1 and LATS1/LATS2.
* YAP1/WWTR1 binds TEAD2 group (TEAD2, TEAD3, TEAD1, TEAD4).
* DCHS1/DCHS2 indirectly activates the complex of WWC1 + NF2.
* FAT4 indirectly activates the complex of WWC1 + NF2.
* 117998682 [CSNK1E] indirectly activates the complex of WWC1 + NF2.
* WWC1 indirectly activates the complex of SAV1 + STK3.
* YAP1 binds TEAD2 group.
* LATS1/LATS2 inhibits YAP1.
* PAK1 indirectly activates TEAD2 group.

Genes:
* PAK1 (118004217): serine/threonine-protein kinase PAK 1 [K04409; EC 2.7.11.1]
* STK3 (118015058): serine/threonine-protein kinase 3 isoform X1 [K04412]
* MOB1A (118007961): MOB kinase activator 1 [K06685]
* MOB1B (118010468): MOB kinase activator 1 [K06685]
* LATS1 (118001054): serine/threonine-protein kinase LATS1 [K08791; EC 2.7.11.1]
* LATS2 (118009595): serine/threonine-protein kinase LATS2 [K08791; EC 2.7.11.1]
* 117998682: casein kinase I isoform X1 [K08960; EC 2.7.11.1]
* TEAD2 (117998298): transcriptional enhancer factor TEF-4 isoform X1 [K09448]
* TEAD3 (118000887): transcriptional enhancer factor TEF-5 [K09448]
* TEAD1 (118004228): transcriptional enhancer factor TEF-1 isoform X1 [K09448]
* TEAD4 (118025775): transcriptional enhancer factor TEF-3 isoform X1 [K09448]
* RASSF1 (118005041): ras association domain-containing protein 1 isoform X1 [K09850]
* RASSF2 (118011274): Ras association domain-containing protein 2/4 [K09851]
* RASSF4 (118023037): Ras association domain-containing protein 2/4 [K09851]
* RASSF6 (118010852): Ras association domain-containing protein 6 [K09854]
* DCHS1 (118003934): protocadherin-16/23 [K16507]
* DCHS2 (118022536): protocadherin-16/23 [K16507]
* FAT4 (118022342): protocadherin Fat 4 [K16669]
* AJUBA (118003119): LIM domain-containing protein ajuba isoform X1 [K16682]
* LIMD1 (118005961): LIM domain-containing protein 1 [K16682]
* WTIP (118022709): Wilms tumor protein 1-interacting protein [K16682]
* NF2 (118018633): merlin isoform X1 [K16684]
* WWC1 (118016494): protein KIBRA [K16685]
* SAV1 (118002158): scaffold protein salvador [K16686]
* YAP1 (118013142): transcriptional coactivator YAP1 [K16687]
* WWTR1 (118005095): WW domain-containing transcription regulator protein 1 [K16820]
* FRMD6 (118002562): FERM domain-containing protein 6 [K16822]
